Photosynthesis > photophosphorylation > photosystem I > assembly and maintenance > assembly factor (Y3IP1)
Tripterygium wilfordii, MapMan bin assignment (PLAZA 5.0)

Identifier: 1.1.4.3.6
Parent bin: Photosynthesis > photophosphorylation > photosystem I > assembly and maintenance

Genes assigned to this bin (1):
- TWI63G1577
